Pathway: Valine, leucine and isoleucine degradation - Microbacterium paraoxydans
KEGG pathway mpao00280
Organism: Microbacterium paraoxydans (Prokaryotes > Bacteria > Actinomycetota > Microbacterium)
Genes are placed on KEGG's reference pathway by orthology. The organism may not use every step.
Class: Metabolism > Amino acid metabolism

Leucine degradation, leucine => acetoacetate + acetyl-CoA (module M00036, partly present)
Step 1: L-Leucine <=> 4-Methyl-2-oxopentanoate. L-Leucine + 2-Oxoglutarate <=> 4-Methyl-2-oxopentanoate + L-Glutamate (R01090, EC 2.6.1.42). Catalysed by branched-chain amino acid aminotransferase: IZR02_07250.
Step 2: 4-Methyl-2-oxopentanoate + Enzyme N6-(lipoyl)lysine => [Dihydrolipoyllysine-residue (2-methylpropanoyl)transferase] S-(3-methylbutanoyl)dihydrolipoyllysine. 4-Methyl-2-oxopentanoate + Thiamin diphosphate <=> 3-Methyl-1-hydroxybutyl-ThPP + CO2 (R07601, EC 1.2.4.4). Catalysed by 2-oxoisovalerate dehydrogenase E1 component subunit alpha: IZR02_04670, pdhA (IZR02_07930), IZR02_16085; 2-oxoisovalerate dehydrogenase E1 component subunit beta: IZR02_04665, IZR02_07935, IZR02_16080. Then: 3-Methyl-1-hydroxybutyl-ThPP + Enzyme N6-(lipoyl)lysine <=> [Dihydrolipoyllysine-residue (2-methylpropanoyl)transferase] S-(3-methylbutanoyl)dihydrolipoyllysine + Thiamin diphosphate (R07602, EC 1.2.4.4). Catalysed by 2-oxoisovalerate dehydrogenase E1 component subunit alpha: IZR02_04670, pdhA, IZR02_16085; 2-oxoisovalerate dehydrogenase E1 component subunit beta: IZR02_04665, IZR02_07935, IZR02_16080.
Step 3: [Dihydrolipoyllysine-residue (2-methylpropanoyl)transferase] S-(3-methylbutanoyl)dihydrolipoyllysine => 3-Methylbutanoyl-CoA + Enzyme N6-(dihydrolipoyl)lysine. 3-Methylbutanoyl-CoA + Enzyme N6-(dihydrolipoyl)lysine <=> CoA + [Dihydrolipoyllysine-residue (2-methylpropanoyl)transferase] S-(3-methylbutanoyl)dihydrolipoyllysine (R04097, EC 2.3.1.168). Catalysed by 2-oxoisovalerate dehydrogenase E2 component (dihydrolipoyl transacylase): IZR02_04660, IZR02_07940, IZR02_16075.
Step 4: Enzyme N6-(dihydrolipoyl)lysine => Enzyme N6-(lipoyl)lysine. Enzyme N6-(dihydrolipoyl)lysine + NAD+ <=> Enzyme N6-(lipoyl)lysine + NADH + H+ (R07618, EC 1.8.1.4). Catalysed by dihydrolipoyl dehydrogenase: lpdA (IZR02_08815), lpdA (IZR02_10415).
Step 5: From the product of step 3: 3-Methylbutanoyl-CoA => 3-Methylcrotonyl-CoA. 3-Methylbutanoyl-CoA + FAD <=> 3-Methylcrotonyl-CoA + FADH2 (R04095, EC 1.3.8.7). Catalysed by acyl-CoA dehydrogenase: IZR02_02205.
Step 6: 3-Methylcrotonyl-CoA => 3-Methylglutaconyl-CoA. ATP + 3-Methylcrotonyl-CoA + HCO3- <=> ADP + Orthophosphate + 3-Methylglutaconyl-CoA (R04138, EC 6.4.1.4). Catalysed by 3-methylcrotonyl-CoA carboxylase alpha subunit: IZR02_07955; 3-methylcrotonyl-CoA carboxylase beta subunit: IZR02_07950.
Step 7: 3-Methylglutaconyl-CoA <=> (S)-3-Hydroxy-3-methylglutaryl-CoA. Reaction R02085. No gene is listed for this step.
Step 8: (S)-3-Hydroxy-3-methylglutaryl-CoA => Acetoacetate. Reaction R01360. No gene is listed for this step.

Further reactions
  Propanoyl-CoA => (S)-Methylmalonyl-CoA. ATP + Propanoyl-CoA + HCO3- <=> ADP + Orthophosphate + (S)-Methylmalonyl-CoA (R01859, EC 6.4.1.3). Catalysed by acetyl-CoA/propionyl-CoA/long-chain acyl-CoA carboxylase, biotin carboxylase, biotin carboxyl carrier protein: IZR02_01940, IZR02_11380; propionyl-CoA/long-chain acyl-CoA carboxylase carboxyl transferase subunit: IZR02_11345.
  3-Methyl-2-oxobutanoic acid + Thiamin diphosphate => 2-Methyl-1-hydroxypropyl-ThPP. 3-Methyl-2-oxobutanoic acid + Thiamin diphosphate <=> 2-Methyl-1-hydroxypropyl-ThPP + CO2 (R07599, EC 1.2.4.4). Catalysed by 2-oxoisovalerate dehydrogenase E1 component subunit alpha: IZR02_04670, pdhA, IZR02_16085; 2-oxoisovalerate dehydrogenase E1 component subunit beta: IZR02_04665, IZR02_07935, IZR02_16080.
  2-Methyl-1-hydroxypropyl-ThPP + Enzyme N6-(lipoyl)lysine <=> [Dihydrolipoyllysine-residue (2-methylpropanoyl)transferase] S-(2-methylpropanoyl)dihydrolipoyllysine + Thiamin diphosphate (R07600, EC 1.2.4.4). Catalysed by 2-oxoisovalerate dehydrogenase E1 component subunit alpha: IZR02_04670, pdhA, IZR02_16085; 2-oxoisovalerate dehydrogenase E1 component subunit beta: IZR02_04665, IZR02_07935, IZR02_16080.
  (S)-3-Methyl-2-oxopentanoic acid + Thiamin diphosphate => 2-Methyl-1-hydroxybutyl-ThPP. (S)-3-Methyl-2-oxopentanoic acid + Thiamin diphosphate <=> 2-Methyl-1-hydroxybutyl-ThPP + CO2 (R07603, EC 1.2.4.4). Catalysed by 2-oxoisovalerate dehydrogenase E1 component subunit alpha: IZR02_04670, pdhA, IZR02_16085; 2-oxoisovalerate dehydrogenase E1 component subunit beta: IZR02_04665, IZR02_07935, IZR02_16080.
  Enzyme N6-(lipoyl)lysine + 2-Methyl-1-hydroxybutyl-ThPP => [Dihydrolipoyllysine-residue (2-methylpropanoyl)transferase] S-(2-methylbutanoyl)dihydrolipoyllysine + Thiamin diphosphate. 2-Methyl-1-hydroxybutyl-ThPP + Enzyme N6-(lipoyl)lysine <=> [Dihydrolipoyllysine-residue (2-methylpropanoyl)transferase] S-(2-methylbutanoyl)dihydrolipoyllysine + Thiamin diphosphate (R07604, EC 1.2.4.4). Catalysed by 2-oxoisovalerate dehydrogenase E1 component subunit alpha: IZR02_04670, pdhA, IZR02_16085; 2-oxoisovalerate dehydrogenase E1 component subunit beta: IZR02_04665, IZR02_07935, IZR02_16080.
  [Dihydrolipoyllysine-residue (2-methylpropanoyl)transferase] S-(2-methylbutanoyl)dihydrolipoyllysine => (S)-2-Methylbutanoyl-CoA + Enzyme N6-(dihydrolipoyl)lysine. (S)-2-Methylbutanoyl-CoA + Enzyme N6-(dihydrolipoyl)lysine <=> CoA + [Dihydrolipoyllysine-residue (2-methylpropanoyl)transferase] S-(2-methylbutanoyl)dihydrolipoyllysine (R03174, EC 2.3.1.168). Catalysed by 2-oxoisovalerate dehydrogenase E2 component (dihydrolipoyl transacylase): IZR02_04660, IZR02_07940, IZR02_16075.
  (S)-2-Methylbutanoyl-CoA => 2-Methylbut-2-enoyl-CoA. (S)-2-Methylbutanoyl-CoA + Acceptor <=> 2-Methylbut-2-enoyl-CoA + Reduced acceptor (R03172, EC 1.3.8.5, 1.3.8.7). Catalysed by acyl-CoA dehydrogenase: IZR02_02205; short-chain 2-methylacyl-CoA dehydrogenase: IZR02_07960.
  2-Methylbut-2-enoyl-CoA => (2S,3S)-3-Hydroxy-2-methylbutanoyl-CoA. (2S,3S)-3-Hydroxy-2-methylbutanoyl-CoA <=> 2-Methylbut-2-enoyl-CoA + H2O (R04204, EC 4.2.1.17). Catalysed by enoyl-CoA hydratase: IZR02_14735.
  2-Methylacetoacetyl-CoA => Propanoyl-CoA + Acetyl-CoA. Propanoyl-CoA + Acetyl-CoA <=> CoA + 2-Methylacetoacetyl-CoA (R00927, EC 2.3.1.16). Catalysed by acetyl-CoA acyltransferase: IZR02_08685, IZR02_14695.
  Acetyl-CoA <=> Acetoacetyl-CoA. 2 Acetyl-CoA <=> CoA + Acetoacetyl-CoA (R00238, EC 2.3.1.16, 2.3.1.9). Catalysed by acetyl-CoA C-acetyltransferase: IZR02_14695, IZR02_07120; acetyl-CoA acyltransferase: IZR02_08685, IZR02_14695.
  [Dihydrolipoyllysine-residue (2-methylpropanoyl)transferase] S-(2-methylpropanoyl)dihydrolipoyllysine => 2-Methylpropanoyl-CoA + Enzyme N6-(dihydrolipoyl)lysine. 2-Methylpropanoyl-CoA + Enzyme N6-(dihydrolipoyl)lysine <=> CoA + [Dihydrolipoyllysine-residue (2-methylpropanoyl)transferase] S-(2-methylpropanoyl)dihydrolipoyllysine (R02662, EC 2.3.1.168). Catalysed by 2-oxoisovalerate dehydrogenase E2 component (dihydrolipoyl transacylase): IZR02_04660, IZR02_07940, IZR02_16075.
  2-Methylpropanoyl-CoA => 2-Methylprop-2-enoyl-CoA. 2-Methylpropanoyl-CoA + Acceptor <=> 2-Methylprop-2-enoyl-CoA + Reduced acceptor (R02661, EC 1.3.8.5, 1.3.8.7). Catalysed by acyl-CoA dehydrogenase: IZR02_02205; short-chain 2-methylacyl-CoA dehydrogenase: IZR02_07960.
  2-Methylprop-2-enoyl-CoA => (S)-3-Hydroxyisobutyryl-CoA. 2-Methylprop-2-enoyl-CoA + H2O <=> (S)-3-Hydroxyisobutyryl-CoA (R04224, EC 4.2.1.17). Catalysed by enoyl-CoA hydratase: IZR02_14735.
  (S)-3-Hydroxyisobutyrate <=> (S)-Methylmalonate semialdehyde. (S)-3-Hydroxyisobutyrate + NAD+ <=> (S)-Methylmalonate semialdehyde + NADH + H+ (R05066, EC 1.1.1.31). Catalysed by 3-hydroxyisobutyrate dehydrogenase: IZR02_12925, mmsB (IZR02_14740).
  (S)-Methylmalonate semialdehyde => Methylmalonate. (S)-Methylmalonate semialdehyde + NAD+ + H2O <=> Methylmalonate + NADH + H+ (R03869, EC 1.2.1.3). Catalysed by aldehyde dehydrogenase (NAD+): IZR02_09915.
  3-Methylcrotonyl-CoA <=> 3-Hydroxyisovaleryl-CoA. 3-Hydroxyisovaleryl-CoA <=> 3-Methylcrotonyl-CoA + H2O (R04137, EC 4.2.1.17). Catalysed by enoyl-CoA hydratase: IZR02_14735.
  Acetoacetate <=> Acetoacetyl-CoA. Succinyl-CoA + Acetoacetate <=> Succinate + Acetoacetyl-CoA (R00410, EC 2.8.3.5). Catalysed by 3-oxoacid CoA-transferase subunit A: IZR02_07110; 3-oxoacid CoA-transferase subunit B: IZR02_07115.
  L-Valine <=> 3-Methyl-2-oxobutanoic acid. L-Valine + 2-Oxoglutarate <=> 3-Methyl-2-oxobutanoic acid + L-Glutamate (R01214, EC 2.6.1.42). Catalysed by branched-chain amino acid aminotransferase: IZR02_07250.
  2-Methyl-3-oxopropanoate => Propanoyl-CoA. 2-Methyl-3-oxopropanoate + CoA + NAD+ <=> Propanoyl-CoA + CO2 + NADH + H+ (R00922, EC 1.2.1.27). Catalysed by malonate-semialdehyde dehydrogenase (acetylating) / methylmalonate-semialdehyde dehydrogenase: IZR02_14270, IZR02_14750.
  L-Isoleucine <=> (S)-3-Methyl-2-oxopentanoic acid. L-Isoleucine + 2-Oxoglutarate <=> (S)-3-Methyl-2-oxopentanoic acid + L-Glutamate (R02199, EC 2.6.1.42). Catalysed by branched-chain amino acid aminotransferase: IZR02_07250.
  L-3-Aminoisobutanoate <=> (S)-Methylmalonate semialdehyde. L-3-Aminoisobutanoate + 2-Oxoglutarate <=> (S)-Methylmalonate semialdehyde + L-Glutamate (R04188, EC 2.6.1.22). Catalysed by 4-aminobutyrate aminotransferase / (S)-3-amino-2-methylpropionate transaminase / 5-aminovalerate transaminase: gabT (IZR02_12825), gabT (IZR02_13715).
